A KEGG organism pathway
Organism: Acidithiobacillus ferruginosus (Prokaryotes > Bacteria > other Pseudomonadota > Acidithiobacillus)
The steps and any description are KEGG's general ones. This genome's genes are matched to them by orthology.
Only part of this genome's gene assignments is listed here.

## Reaction sequence 1 (genes listed for only part of it)
(1) 3-Phospho-D-glycerate => 3-Phosphonooxypyruvate. Reaction R01513.
(2) 3-Phosphonooxypyruvate => O-Phospho-L-serine. O-Phospho-L-serine + 2-Oxoglutarate <=> 3-Phosphonooxypyruvate + L-Glutamate (R04173, EC 2.6.1.52). Catalysed by phosphoserine aminotransferase: serC (HF292_005760).
(3) O-Phospho-L-serine => L-Serine. O-Phospho-L-serine + H2O <=> L-Serine + Orthophosphate (R00582, EC 3.1.3.3). Catalysed by phosphoserine phosphatase: serB (HF292_002575).

## Further reactions
Phosphoenolpyruvate => Oxaloacetate. Orthophosphate + Oxaloacetate <=> H2O + Phosphoenolpyruvate + CO2 (R00345, EC 4.1.1.31). Catalysed by phosphoenolpyruvate carboxylase: ppc (HF292_007580).
Acetate <=> Acetyl-CoA. ATP + Acetate + CoA <=> AMP + Diphosphate + Acetyl-CoA (R00235, EC 6.2.1.1). Catalysed by acetyl-CoA synthetase: acs (HF292_008070).
D-Fructose 1,6-bisphosphate => D-Fructose 6-phosphate. D-Fructose 1,6-bisphosphate + H2O <=> D-Fructose 6-phosphate + Orthophosphate (R00762, EC 3.1.3.11). Catalysed by fructose-1,6-bisphosphatase II: glpX (HF292_014590).

Name of this pathway: Methane metabolism - Acidithiobacillus ferruginosus
KEGG pathway afer00680
Class: Metabolism > Energy metabolism

Methane is metabolized principally by methanotrophs and methanogens in the global carbon cycle. Methanotrophs consume methane as the only source of carbon, while methanogens produce methane as a metabolic byproduct. Methylotrophs, which are microorganisms that can obtain energy for growth by oxidizing one-carbon compounds, such as methanol and methane, are situated between methanotrophs and methanogens. Methanogens can obtain energy for growth by converting a limited number of substrates to methane under anaerobic conditions. Three types of methanogenic pathways are known: CO2 to methane, methanol to methane, and acetate to methane. Methanogens use 2-mercaptoethanesulfonate (CoM; coenzyme M) as the terminal methyl carrier in methanogenesis and have four enzymes for CoM biosynthesis. Coenzyme B-Coenzyme M heterodisulfide reductase (Hdr), requiring for the final reaction steps of methanogenic pathway, is divided into two types: cytoplasmic HdrABC in most methanogens and membrane-bound HdrED in Methanosarcina species. In methanotrophs and methyltrophs methane is oxidized to form formaldehyde, which is at the diverging point for further oxidation to CO2 for energy source and assimilation for biosynthesis. There are three pathways that convert formaldehyde to C2 or C3 compounds: serine pathway, ribulose monophosphate pathway, and xylulose monophosphate pathway. The first two pathways are found in prokaryotes and the third is found in yeast. As a special case of methylotrophs, various amines can be used as carbon sources in trimethylamine metabolism.
